Clusters of the STRING functional association network
Organism: Capsicum annuum
Each line gives the genes, then the name.

T459_17542, T459_29567, T459_25830, T459_26499, T459_16020, T459_14787, T459_15625, T459_08485, T459_09161, T459_05232, T459_03100 -> Mostly uncharacterized, incl. Cortical endoplasmic reticulum, and Rho GTPase-activating protein 1-5
T459_17542, T459_29567, T459_16020, T459_15625, T459_08485 -> Mixed, incl. Rho GTPase-activating protein 1-5, and Cell wall beta-glucan metabolic process
T459_34490, T459_19403, T459_19968, T459_18295, T459_11724, T459_12696, T459_01258 -> Mixed, incl. Serine/threonine-protein kinase BSK, and Uncharacterized membrane protein At3g27390-like
T459_04794, T459_35554, T459_33284, T459_25694, T459_23209, T459_15459, T459_12698, T459_08564, T459_08889, T459_10034, T459_02021, T459_03675 -> Mostly uncharacterized, incl. Domain of unknown function (DUF569), and Protein WAVE-DAMPENED 2-like
T459_33284, T459_12698, T459_10034, T459_02021, T459_03675 -> Mixed, incl. Protein EXORDIUM-like, and AT-hook motif nuclear-localized protein
T459_05602, T459_28992, T459_19716, T459_16178, T459_16839, T459_12232, T459_05285, T459_01253 -> Mixed, incl. NAC domain-containing protein SOG1-like, and Norspermine:oxygen oxidoreductase activity
T459_10615, T459_20655, T459_33098, T459_26516, T459_21786, T459_12852 -> Mixed, incl. DESIGUAL/Modifying wall lignin-1/2, and GH3 auxin-responsive promoter
T459_04474, T459_05606, T459_33642, T459_27367, T459_26500 -> Mixed, incl. F-box protein AUF1-like, and Cortical endoplasmic reticulum
T459_29052, T459_17206, T459_03607, T459_15140, T459_29997, T459_24935, T459_23648, T459_14619, T459_11553, T459_08487, T459_08993, T459_09327, T459_01972 -> Mostly uncharacterized, incl. F-box protein AUF1-like, and Glycerophosphoryl diester phosphodiesterase family
T459_17206, T459_15140, T459_29997, T459_08487, T459_01972 -> Mixed, incl. Protein phosphatase 2C, and Polyketide cyclase/dehydrase
T459_29052, T459_03607, T459_24935, T459_23648, T459_14619 -> Mixed, incl. F-box protein AUF1-like, and Response to photooxidative stress
T459_20874, T459_35777, T459_16356, T459_07346, T459_05520 -> Mixed, incl. Polyketide cyclase/dehydrase, and Regulation of pyruvate dehydrogenase (PDH) complex
T459_33097, T459_19118, T459_15172, T459_08418, T459_03606 -> Mixed, incl. Blue (type 1) copper protein, binding site, and Negative regulation of innate immune response
T459_21108, T459_03609, T459_07066, T459_32827, T459_21788, T459_19894, T459_16813, T459_14884, T459_11332, T459_12690, T459_08953, T459_04465, T459_00279 -> Mostly uncharacterized, incl. Uncharacterized GPI-anchored protein At1g61900-lke, and QWRF family
T459_07066, T459_32827, T459_21788, T459_16813, T459_14884, T459_04465 -> Mixed, incl. Cupin, and Glycosyltransferase BC10-like
T459_21355, T459_24300, T459_31794, T459_31053, T459_29088, T459_04622, T459_06431, T459_08525, T459_14034, T459_01186, T459_01197, T459_16330, T459_17980, T459_19561, T459_17522, T459_21258, T459_34865, T459_34034, T459_33963, T459_33489, T459_33196, T459_32804, T459_26694, T459_26822, T459_27590, T459_24877, T459_25242, T459_25243, T459_22862, T459_23174, T459_23086, T459_23852, T459_24028, T459_24598, T459_21138, T459_21695, T459_22290, T459_18777, T459_19825, T459_20101, T459_20198, T459_16403, T459_13924, T459_13923, T459_13925, T459_15216, T459_15467, T459_15622, T459_09845, T459_10580, T459_10581, T459_10669, T459_05920, T459_05921, T459_02116, T459_02887, T459_02888, T459_03224, T459_03243, T459_03242 -> Cytosolic tRNA aminoacylation, and aminoacyl-tRNA editing activity
T459_11733, T459_12756, T459_15951, T459_35187, T459_35103, T459_27238, T459_18874, T459_19981, T459_20536, T459_20982, T459_16134, T459_16512, T459_15460, T459_09249, T459_01711, T459_01737, T459_02465 -> Mostly uncharacterized, incl. GPI-anchored protein LORELEI-like, and GAGA binding protein-like family
T459_12756, T459_35187, T459_35103, T459_18874, T459_19981, T459_20982, T459_16134, T459_16512, T459_09249, T459_01711, T459_01737 -> Mostly uncharacterized, incl. GAGA binding protein-like family, and F-box protein AUF1-like
T459_35187, T459_35103, T459_18874, T459_09249, T459_01711 -> Mixed, incl. GAGA binding protein-like family, and F-box protein AUF1-like
T459_21355, T459_24300, T459_31794, T459_31053, T459_29088, T459_04622, T459_06431, T459_14034, T459_01197, T459_16330, T459_17980, T459_19561, T459_17522, T459_21258, T459_34865, T459_34034, T459_33963, T459_33489, T459_32804, T459_26694, T459_26822, T459_25242, T459_25243, T459_22862, T459_23174, T459_23086, T459_23852, T459_24028, T459_24598, T459_21138, T459_21695, T459_22290, T459_18777, T459_16403, T459_13924, T459_13923, T459_13925, T459_15216, T459_15467, T459_15622, T459_10580, T459_10581, T459_10669, T459_05920, T459_05921, T459_02116, T459_02887, T459_02888 -> Cytosolic tRNA aminoacylation, and tRNA synthetases class I (I, L, M and V)
T459_12178, T459_20229, T459_35685, T459_32647, T459_32144, T459_29492, T459_30223, T459_30755, T459_28078, T459_24888, T459_25566, T459_25677, T459_23042, T459_24047, T459_21673, T459_19227, T459_20405, T459_18526, T459_15048, T459_15325, T459_11335, T459_12184, T459_08888, T459_05037, T459_05695, T459_07105, T459_02895, T459_03645 -> Mostly uncharacterized, incl. Auxin response factor, and C2 domain
T459_12178, T459_20229, T459_35685, T459_32144, T459_30755, T459_28078, T459_25566, T459_25677, T459_23042, T459_24047, T459_21673, T459_19227, T459_20405, T459_18526, T459_15325, T459_11335, T459_12184, T459_08888, T459_05037, T459_05695, T459_07105, T459_02895, T459_03645 -> Mostly uncharacterized, incl. C2 domain, and Domain of unknown function (DUF569)
T459_12178, T459_20229, T459_28078, T459_25566, T459_25677, T459_23042, T459_21673, T459_19227, T459_20405, T459_11335, T459_08888, T459_05037, T459_07105 -> Mostly uncharacterized, incl. NAC domain-containing protein SOG1-like, and Protein of unknown function DUF677
T459_20229, T459_25566, T459_19227, T459_08888, T459_05037 -> Mixed, incl. NAC domain-containing protein SOG1-like, and Cytoplasmic stress granule
T459_21355, T459_24300, T459_31794, T459_31053, T459_29088, T459_04622, T459_06431, T459_14034, T459_01197, T459_16330, T459_17980, T459_19561, T459_17522, T459_21258, T459_34865, T459_34034, T459_33963, T459_33489, T459_26694, T459_26822, T459_25242, T459_25243, T459_23086, T459_23852, T459_24598, T459_21138, T459_21695, T459_18777, T459_16403, T459_13924, T459_13923, T459_13925, T459_15216, T459_15467, T459_15622, T459_10580, T459_10581, T459_10669, T459_05920, T459_05921, T459_02116, T459_02887, T459_02888 -> Cytosolic tRNA aminoacylation, and Mitochondrial tRNA aminoacylation
T459_12178, T459_28078, T459_21673, T459_20405, T459_11335, T459_07105 -> Mixed, incl. Protein of unknown function DUF677, and Uncharacterized GPI-anchored protein At1g61900-lke
T459_21355, T459_24300, T459_29088, T459_04622, T459_06431, T459_16330, T459_17980, T459_17522, T459_21258, T459_33963, T459_33489, T459_26822, T459_25242, T459_25243, T459_23086, T459_23852, T459_24598, T459_18777, T459_16403, T459_13924, T459_13923, T459_13925, T459_15216, T459_15467, T459_15622, T459_10580, T459_10581, T459_05920, T459_05921, T459_02116, T459_02887, T459_02888 -> Selenoamino acid metabolism, and Aminoacyl-tRNA synthetase, class Ia, anticodon-binding
T459_30755, T459_24047, T459_15325, T459_12184, T459_03645 -> Auxin response factor, and Lipoxygenase, domain 3
T459_32647, T459_29492, T459_30223, T459_24888, T459_15048 -> Mixed, incl. GPI-anchored protein LORELEI-like, and Phosphatidylethanolamine binding
T459_04542, T459_07812, T459_35630, T459_33767, T459_31334, T459_03099 -> Mixed, incl. FR47-like protein, and GRAS domain family
T459_21355, T459_24300, T459_29088, T459_04622, T459_16330, T459_17980, T459_17522, T459_21258, T459_33963, T459_33489, T459_26822, T459_23086, T459_23852, T459_24598, T459_18777, T459_16403, T459_13924, T459_13923, T459_15216, T459_10580, T459_10581, T459_05920, T459_05921, T459_02116, T459_02887, T459_02888 -> Cytosolic tRNA aminoacylation
T459_05610, T459_05685, T459_35245, T459_33763, T459_15742, T459_15905, T459_00540, T459_01057, T459_01661, T459_02254, T459_03375 -> Mixed, incl. Auxin binding, and Protein of unknown function (DUF789)
T459_05610, T459_05685, T459_35245, T459_01057, T459_01661, T459_03375 -> Mixed, incl. Protein of unknown function (DUF789), and Protein of unknown function (DUF1218)
T459_06708, T459_28399, T459_24200, T459_21532, T459_20543, T459_09316 -> Mixed, incl. Cell division cycle-associated protein 8 , and Uncharacterized membrane protein At3g27390-like
T459_21355, T459_24300, T459_29088, T459_04622, T459_16330, T459_17522, T459_33963, T459_33489, T459_26822, T459_23852, T459_24598, T459_18777, T459_16403, T459_15216, T459_10580, T459_10581, T459_05920, T459_05921, T459_02116, T459_02887, T459_02888 -> Cytosolic tRNA aminoacylation
T459_32751, T459_22885, T459_19537, T459_20816, T459_14046 -> Mixed, incl. GPI-anchored protein LORELEI-like, and Peptide N-acetyl-beta-D-glucosaminyl asparaginase amidase A
T459_01954, T459_35547, T459_33482, T459_22224, T459_21054, T459_01321 -> Mixed, incl. Domain of unknown function DUF569, and Protein of unknown function (DUF1218)
T459_24300, T459_29088, T459_04622, T459_17522, T459_33963, T459_33489, T459_26822, T459_23852, T459_24598, T459_16403, T459_15216, T459_10580, T459_10581 -> Selenoamino acid metabolism
T459_07466, T459_17183, T459_34979, T459_33755, T459_28563, T459_28736, T459_24349, T459_20235, T459_07985, T459_01999 -> Mixed, incl. Positive regulation of cell wall organization or biogenesis, and Response to low humidity
T459_17183, T459_34979, T459_28563, T459_24349, T459_20235 -> Mixed, incl. Positive regulation of cell wall organization or biogenesis, and Ovate protein family
